Cardiolipin Biosynthesis (SMP0095703, PW096724)

Organism: Drosophila melanogaster
Category: Metabolite Pathway / Metabolic
Propagated by homology from SMP0020986

Summary:
Cardiolipin (CL) is an important component of the inner mitochondrial membrane where it constitutes about 20% of the total lipid composition. It is essential for the optimal function of numerous enzymes that are involved in mitochondrial energy metabolism . Cardiolipin biosynthesis occurs mainly in the mitochondria, but there also exists an alternative synthesis route for CDP-diacylglycerol that takes place in the endoplasmic reticulum. This second route may supplement this pathway. All membrane-localized enzymes are coloured dark green in the image. First, dihydroxyacetone phosphate (or glycerone phosphate) from glycolysis is used by the cytosolic enzyme glycerol-3-phosphate dehydrogenase [NAD(+)] to synthesize sn-glycerol 3-phosphate. Second, the mitochondrial outer membrane enzyme glycerol-3-phosphate acyltransferase esterifies an acyl-group to the sn-1 position of sn-glycerol 3-phosphate to form 1-acyl-sn-glycerol 3-phosphate (lysophosphatidic acid or LPA). Third, the enzyme 1-acyl-sn-glycerol-3-phosphate acyltransferase converts LPA into phosphatidic acid (PA or 1,2-diacyl-sn-glycerol 3-phosphate) by esterifying an acyl-group to the sn-2 position of the glycerol backbone. PA is then transferred to the inner mitochondrial membrane to continue cardiolipin synthesis. Fourth, magnesium-dependent phosphatidate cytidylyltransferase catalyzes the conversion of PA into CDP-diacylglycerol. Fifth, CDP-diacylglycerol--glycerol-3-phosphate 3-phosphatidyltransferase synthesizes phosphatidylglycerophosphate (PGP). Sixth, phosphatidylglycerophosphatase and protein-tyrosine phosphatase dephosphorylates PGP to form phosphatidylglycerol (PG). Last, cardiolipin synthase catalyzes the synthesis of cardiolipin by transferring a phosphatidyl group from a second CDP-diacylglycerol to PG.

Reactions:
1. Dihydroxyacetone phosphate + Hydrogen Ion + NADH => NAD + Glycerol 3-phosphate; enzyme: Glycerol-3-phosphate dehydrogenase [NAD(+)], cytoplasmic (Gpdh); in Cytosol
2. long-chain fatty acyl-CoA + Glycerol 3-phosphate => 1-acyl-sn-glycerol 3-phosphate + Coenzyme A; enzyme: BcDNA.GH07066 (mino); EC 2.3.1.15; in Mitochondrial Outer Membrane
3. long-chain fatty acyl-CoA + 1-acyl-sn-glycerol 3-phosphate => 1,2-diacyl-sn-glycerol 3-phosphate + Coenzyme A; enzyme: 1-acyl-sn-glycerol-3-phosphate acyltransferase (Agpat1); in Mitochondrial Outer Membrane
4. Transport: 1,2-diacyl-sn-glycerol 3-phosphate [Mitochondrial Inner Membrane] <=> 1,2-diacyl-sn-glycerol 3-phosphate [Mitochondrial Outer Membrane]; spontaneous
5. Cytidine triphosphate + 1,2-diacyl-sn-glycerol 3-phosphate => Pyrophosphate + a CDP-diacylglycerol; enzyme: Phosphatidate cytidylyltransferase (CdsA-RA); EC 2.7.7.41; in Mitochondrial Inner Membrane
6. a CDP-diacylglycerol + Glycerol 3-phosphate => Cytidine monophosphate + an L-1-phosphatidylglycerol-phosphate; enzyme: CDP-diacylglycerol--glycerol-3-phosphate 3-phosphatidyltransferase (PL D); in Mitochondrial Inner Membrane
7. an L-1-phosphatidylglycerol-phosphate + Water => Phosphate + an L-1-phosphatidyl-glycerol; enzyme: Phosphatidylglycerophosphatase and protein-tyrosine phosphatase 1 (PTPMT1); in Mitochondrial Inner Membrane
8. a CDP-diacylglycerol + an L-1-phosphatidyl-glycerol => Cytidine monophosphate + a cardiolipin; enzyme: Probable cardiolipin synthase (CMP-forming) (CLS); in Mitochondrial Inner Membrane

Linked pathways:
Glycolysis via Dihydroxyacetone phosphate

Proteins:
Phosphatidate cytidylyltransferase (CdsA-RA, B6IDT4); BcDNA.GH07066 (mino, Q9Y137); 1-acyl-sn-glycerol-3-phosphate acyltransferase (Agpat1, Q9VYJ4); Glycerol-3-phosphate dehydrogenase [NAD(+)], cytoplasmic (Gpdh, Q9VML0); CDP-diacylglycerol--glycerol-3-phosphate 3-phosphatidyltransferase (PL D, Q9VE36); Phosphatidylglycerophosphatase and protein-tyrosine phosphatase 1 (PTPMT1, Q9VCI6); Probable cardiolipin synthase (CMP-forming) (CLS, Q9VBN4)

Metabolites:
1,2-diacyl-sn-glycerol 3-phosphate; 1-acyl-sn-glycerol 3-phosphate; Coenzyme A; Cytidine monophosphate; Cytidine triphosphate; Dihydroxyacetone phosphate; Glycerol 3-phosphate; Hydrogen Ion; NAD; NADH; Phosphate; Pyrophosphate; Water; a CDP-diacylglycerol; a cardiolipin; an L-1-phosphatidyl-glycerol; an L-1-phosphatidylglycerol-phosphate; long-chain fatty acyl-CoA

References:
PMID 21676256, PMID 22409430, PMID 21985965, PMID 10731132, PMID 12537568, PMID 12537572